Phospholipid biosynthesis I

Organism: Erythranthe guttata
Source: Plant Reactome R-MGU-1119402; GO: phospholipid biosynthetic process (GO:0008654)

Inferred computationally, by protein orthology, from the curated rice pathway; names of forms and residue numbers follow that pathway's proteins.

Part of: Fatty acid and lipid metabolism

Steps, following the curated links (steps without a link are placed after those that make their inputs):

Step 1. G3P from DHAP
DHAP + H+ + NAD(P)H => G3P + NAD(P)+
Compartment: cytosol
Where:
  DHAP = glycerone phosphate(2-)
  G3P = sn-glycerol 3-phosphate(2-)

Step 2. DHAP from G3P
G3P [chloroplast stroma] + NAD+ [chloroplast] => DHAP [chloroplast] + NADH [chloroplast] + H+ [chloroplast]

Step 3. G3P from DHAP
H+ [chloroplast] + NADH [chloroplast] + DHAP [chloroplast] => G3P [chloroplast stroma] + NAD+ [chloroplast]
Catalyst: Migut.F00577.1 [chloroplast stroma], glycerol-3-phosphate dehydrogenase [NAD(P)+] activity (EC 1.1.1.94)

Step 4. Synthesis of 1-acyl-sn-glycerol-3-phosphate
G3P + acyl-CoA => 1-acyl LPA + CoA-SH
Compartment: cytosol
Catalyst: Migut.N01350.1 [endoplasmic reticulum membrane], glycerol-3-phosphate O-acyltransferase activity (EC 2.3.1.15)
Where:
  1-acyl LPA = 1-acyl-sn-glycerol 3-phosphate
  CoA-SH = coenzyme A(4-)

Step 5. Synthesis of phosphatidic acid
1-acyl LPA + acyl-CoA => PA + CoA-SH
Compartment: cytosol
Catalyst: Homologues of 1-acylglycerol-3-phosphate acyltransferase [endoplasmic reticulum membrane], 1-acylglycerol-3-phosphate O-acyltransferase activity (EC 2.3.1.51)
Where:
  PA = phosphatidate(2-)
  Homologues of 1-acylglycerol-3-phosphate acyltransferase = any of Migut.J01783.1, Migut.K00071.1, Migut.D00594.1
Leads to: step 6

Step 6. CDP-DAG synthesis
CTP [cytosol] + PA [cytosol] => CDP-DAG [endoplasmic reticulum membrane] + PPi [cytosol]
Catalyst: Phosphatidate cytidylyltransferase [endoplasmic reticulum membrane], phosphatidate cytidylyltransferase activity (EC 2.7.7.41)
Where:
  CDP-DAG = CDP-diacylglycerol(2-)
  Phosphatidate cytidylyltransferase = any of Homologues of phosphatidate cytidylyltransferase, Migut.F00061.1
  Homologues of phosphatidate cytidylyltransferase = any of Migut.O00723.1, Migut.G00424.1, Migut.M01707.1, Migut.N00236.1
Leads to: step 7

Step 7. Synthesis of phosphatidylserine
L-Ser [cytosol] + CDP-DAG [endoplasmic reticulum membrane] => CMP [cytosol] + PS [endoplasmic reticulum membrane]
Catalyst: Homologues of CDP-DAG-serine O-phosphatidyltransferase [endoplasmic reticulum membrane], CDP-diacylglycerol-serine O-phosphatidyltransferase activity (EC 2.7.8.8)
Where:
  L-Ser = L-serine zwitterion
  CMP = cytidine 5'-monophosphate(2-)
  PS = 3-sn-phosphatidyl-L-serine
  Homologues of CDP-DAG-serine O-phosphatidyltransferase = any of Migut.E00388.1, Migut.L01016.1

Step 8. Decarboxylation of phosphatidylserine
PS [mitochondrial inner membrane] => PE [mitochondrial inner membrane] + CO2 [mitochondrial matrix]
Catalyst: Phosphatidylserine decarboxylase [mitochondrial inner membrane], phosphatidylserine decarboxylase activity (EC 4.1.1.65)
Where:
  PE = phosphatidylethanolamine zwitterion
  Phosphatidylserine decarboxylase = any of Migut.A01119.1, Migut.B00643.1

Step 9. Synthesis of 1-acyl-sn-glycerol-3-phosphate
acyl-CoA [chloroplast stroma] + G3P [chloroplast stroma] => 1-acyl-sn-glycerol-3-phosphate [chloroplast envelope] + CoA-SH [chloroplast stroma]
Catalyst: Migut.E00743.1 [chloroplast stroma], glycerol-3-phosphate O-acyltransferase activity (EC 2.3.1.15)

Step 10. Synthesis of phosphatidic acid
1-acyl-sn-glycerol-3-phosphate [chloroplast envelope] + acyl-CoA [chloroplast stroma] => PA [chloroplast envelope] + CoA-SH [chloroplast stroma]
Catalyst: 1-acylglycerol-3-phosphate O-acyltransferase [chloroplast envelope], 1-acylglycerol-3-phosphate O-acyltransferase activity (EC 2.3.1.51)
Where:
  1-acylglycerol-3-phosphate O-acyltransferase = any of Migut.K00321.1, Homologues of 1-acylglycerol-3-phosphate acyltransferase

Step 11. DHAP from G3P
G3P + NAD(P)+ => DHAP + H+ + NAD(P)H
Compartment: cytosol
Catalyst: Glycerol-3-phosphate dehydrogenase, glycerol-3-phosphate dehydrogenase [NAD(P)+] activity (EC 1.1.1.94)
Where:
  Glycerol-3-phosphate dehydrogenase = any of Migut.K01420.1, Migut.B01253.1

Members (21): Migut.A01119.1, Migut.B00266.1, Migut.B00643.1, Migut.B01253.1, Migut.C00683.1, Migut.D00594.1, Migut.E00388.1, Migut.E00743.1, Migut.F00061.1, Migut.F00577.1, Migut.G00424.1, Migut.J01783.1, Migut.K00071.1, Migut.K00321.1, Migut.K01420.1, Migut.L01016.1, Migut.M01707.1, Migut.N00236.1, Migut.N00520.1, Migut.N01350.1, Migut.O00723.1